XMP biosynthesis via de novo pathway in Micromonospora wenchangensis

Class: Purine metabolism. Proteins placed by automatic annotation (unreviewed entries).

Sub-pathway: XMP from IMP
Step 1 of 1: IMP dehydrogenase (EC 1.1.1.205). Genes: guaB (B5D80_21880, A0A246RHP5)
  IMP + NAD(+) + H2O = XMP + NADH + H(+) [RHEA:11708]
